Rhbdd1
Organism: Rattus norvegicus (translated from human by orthology)
Identifier: Q4V8F3
Protein name: Rhomboid-related protein 4

Regulation collected from pathway and interaction resources:
A0A0G2JSI8 regulates transcription of Rhbdd1 [HTRIdb; PMID 20610535]
Foxp3 regulates transcription of Rhbdd1 [HTRIdb; PMID 20554955]
Binding partners, no direction known: Vcp [ELM, HINT, Lit-BM-17; PMID 27407164]